MapMan bin: RNA processing > pre-mRNA splicing > U2-type-intron-specific major spliceosome > U4/U6 U5 small nuclear ribonucleoprotein particle (snRNP) > protein factor (USP39)
Species: Chlamydomonas reinhardtii
Database: MapMan bin assignment (PLAZA 5.0)
Identifier: 16.2.1.5.4
Parent bin: RNA processing > pre-mRNA splicing > U2-type-intron-specific major spliceosome > U4/U6 U5 small nuclear ribonucleoprotein particle (snRNP)

Genes assigned to this bin (1):
- CHLRE_17g721600v5 (uncharacterized protein)
